L-isoleucine biosynthesis in Ferroacidibacillus organovorans

Class: Amino-acid biosynthesis. Proteins placed by automatic annotation (unreviewed entries).

Sub-pathway: 2-oxobutanoate from L-threonine
Step 1 of 1: threonine ammonia-lyase (EC 4.3.1.19). Genes: ATW55_07505 (A0A117SYA9), B2M26_05550 (A0A162TUJ0)
  L-threonine = 2-oxobutanoate + NH4(+) [RHEA:22108]

Sub-pathway: 2-oxobutanoate from pyruvate
Step 1 of 3: (R)-citramalate synthase (EC 2.3.3.21). Genes: ATW55_05090 (A0A101XP39), B2M26_09135 (A0A162TIQ8)
  pyruvate + acetyl-CoA + H2O = (3R)-citramalate + CoA + H(+) [RHEA:19045]

Sub-pathway: L-isoleucine from 2-oxobutanoate
Step 1 of 4: acetolactate synthase (EC 2.2.1.6). Genes: ATW55_04850 (A0A117SX94), ATW55_04845 (A0A117SXA2), B2M26_09380 (A0A162TM33), B2M26_09375 (A0A1V4ESA3)
  2 pyruvate + H(+) = (2S)-2-acetolactate + CO2 [RHEA:25249]
Step 2 of 4: ketol-acid reductoisomerase (NADP(+)) (EC 1.1.1.86); ketol-acid reductoisomerase [NAD(P)(+)] (EC 1.1.1.383). Genes: ilvC (ATW55_04855, A0A101XP10), ilvC (B2M26_09370, A0A1V4ESR4)
  (2R)-2,3-dihydroxy-3-methylbutanoate + NADP(+) = (2S)-2-acetolactate + NADPH + H(+) [RHEA:22068]
  (2R,3R)-2,3-dihydroxy-3-methylpentanoate + NADP(+) = (S)-2-ethyl-2-hydroxy-3-oxobutanoate + NADPH + H(+) [RHEA:13493]
Step 3 of 4: dihydroxy-acid dehydratase (EC 4.2.1.9). Genes: ilvD (B2M26_02660, A0A1V4EWD5)
  (2R)-2,3-dihydroxy-3-methylbutanoate = 3-methyl-2-oxobutanoate + H2O [RHEA:24809]
  (2R,3R)-2,3-dihydroxy-3-methylpentanoate = (S)-3-methyl-2-oxopentanoate + H2O [RHEA:27694]
Step 3 of 4: dihydroxy-acid dehydratase (EC 4.2.1.9). Genes: ilvD (ATW55_02115, A0A101XNH4)
  (2R,3R)-2,3-dihydroxy-3-methylpentanoate = (S)-3-methyl-2-oxopentanoate + H2O [RHEA:27694]
  (2R)-2,3-dihydroxy-3-methylbutanoate = 3-methyl-2-oxobutanoate + H2O [RHEA:24809]
Step 4 of 4: branched-chain-amino-acid transaminase (EC 2.6.1.42). Genes: ilvE (B2M26_09385, A0A1V4ESC3)
  L-isoleucine + 2-oxoglutarate = (S)-3-methyl-2-oxopentanoate + L-glutamate [RHEA:24801]
  L-leucine + 2-oxoglutarate = 4-methyl-2-oxopentanoate + L-glutamate [RHEA:18321]
  L-valine + 2-oxoglutarate = 3-methyl-2-oxobutanoate + L-glutamate [RHEA:24813]
Step 4 of 4: branched-chain-amino-acid transaminase (EC 2.6.1.42). Genes: ilvE (ATW55_04840, A0A101XP08)
  L-valine + 2-oxoglutarate = 3-methyl-2-oxobutanoate + L-glutamate [RHEA:24813]
  L-leucine + 2-oxoglutarate = 4-methyl-2-oxopentanoate + L-glutamate [RHEA:18321]
  L-isoleucine + 2-oxoglutarate = (S)-3-methyl-2-oxopentanoate + L-glutamate [RHEA:24801]
